A KEGG organism pathway
Organism: Physeter macrocephalus (sperm whale) (Eukaryotes > Animals > Mammals > Artiodactyla)
The steps and any description are KEGG's general ones. This genome's genes are matched to them by orthology.

Interactions and regulation (reference wiring, genes placed by orthology)
- Key: -> activation, -| inhibition, => induced expression, =| repressed expression, --- binding, -+- dissociation, ..> indirect effect, -/- lost interaction, ... state change.
- KRAS -> PIK3CA group (PIK3CA, PIK3CD, PIK3CB, PIK3R3, PIK3R2, PIK3R1); BRAF/RAF1/ARAF; RALGDS
- BRAF/RAF1/ARAF -> MAP2K1 (phosphorylation)
- MAP2K1 -> MAPK1/MAPK3; MAPK8/MAPK9/MAPK10 (phosphorylation)
- RALGDS -> RALA/RALB
- RALA/RALB -> RALBP1; PLD2/PLD1
- PLD2/PLD1 -> Phosphatidate
- RALBP1 -| RAC1 group (RAC1, CDC42, RAC2, RAC3, 102979195 [RAC1])
- Phosphatidylinositol-3,4,5-trisphosphate -> PIK3CA group; ARHGEF6; AKT1/AKT3/102990087 [AKT]
- ARHGEF6 -> RAC2 group (RAC1, RAC2, RAC3, 102979195 [RAC1])
- RAC2 group -> NFKB1/RELA
- AKT1/AKT3/102990087 [AKT] -> CHUK group (CHUK, IKBKB, IKBKG, 114485485 [IKBKG]) (phosphorylation)
- AKT1/AKT3/102990087 [AKT] -| BAD; CASP9 (phosphorylation)
- BAD -| BCL2L1
- CHUK group -> NFKB1/RELA
- TGFA -> EGFR
- EGFR --- ERBB2
- EGF -> EGFR
- the complex of ERBB2 + EGFR -> JAK1
- the complex of ERBB2 + EGFR ..> PIK3CA group
- PIK3CA group -> Phosphatidylinositol-3,4,5-trisphosphate
- AKT1/AKT3/102990087 [AKT] -> BCL2L1
- AKT1/AKT3/102990087 [AKT] ..> NFKB1/RELA
- AKT1/AKT3/102990087 [AKT] -> MTOR (phosphorylation)
- MTOR -> RPS6KB2/RPS6KB1
- NFKB1/RELA => VEGFA
- JAK1 -> STAT3; STAT1 (phosphorylation)
- STAT1 => VEGFA
- STAT3 => VEGFA
- 102984840 [CDKN2A] -+- CDK4/CDK6 (missing interaction)
- CDK4/CDK6 --- CCND1
- TP53 -/- CDKN1A; GADD45A/GADD45B/GADD45G; BAK1; DDB2; POLK
- the complex of CDK4/CDK6 + CCND1 phosphorylates RB1
- RB1 -+- E2F1/E2F3/102996979 [transcription factor E2F2]
- TGFB1/TGFB2/TGFB3 -> the complex of TGFBR1 + TGFBR2
- the complex of TGFBR1 + TGFBR2 -> SMAD2/SMAD3 (phosphorylation)
- SMAD2/SMAD3 --- SMAD4
- TGFBR1 --- TGFBR2
- BRCA2 --- RAD51

Genes
- KRAS (102977125): GTPase KRas isoform X1 [K07827]
- PIK3CA (102986098): phosphatidylinositol 4,5-bisphosphate 3-kinase catalytic subunit alpha isoform [K00922; EC 2.7.1.153]
- PIK3CD (102978952): phosphatidylinositol 4,5-bisphosphate 3-kinase catalytic subunit delta isoform [K00922; EC 2.7.1.153]
- PIK3CB (102977108): phosphatidylinositol 4,5-bisphosphate 3-kinase catalytic subunit beta isoform [K00922; EC 2.7.1.153]
- PIK3R3 (102975555): phosphatidylinositol 3-kinase regulatory subunit gamma [K02649]
- PIK3R2 (102991779): phosphatidylinositol 3-kinase regulatory subunit beta [K02649]
- PIK3R1 (102991192): phosphatidylinositol 3-kinase regulatory subunit alpha isoform X2 [K02649]
- ARHGEF6 (102974344): rho guanine nucleotide exchange factor 6 isoform X1 [K05729]
- 102979195: rho-related BTB domain-containing protein 2 [K04392]
- RAC1 (102990276): ras-related C3 botulinum toxin substrate 1 isoform X2 [K04392]
- RAC2 (102990552): ras-related C3 botulinum toxin substrate 2 isoform X1 [K07860]
- RAC3 (102992553): ras-related C3 botulinum toxin substrate 3 [K07861]
- NFKB1 (102981135): nuclear factor NF-kappa-B p105 subunit isoform X1 [K02580]
- RELA (102974198): transcription factor p65 isoform X1 [K04735]
- AKT1 (102981524): RAC-alpha serine/threonine-protein kinase isoform X1 [K04456; EC 2.7.11.1]
- AKT3 (102976971): RAC-gamma serine/threonine-protein kinase isoform X3 [K04456; EC 2.7.11.1]
- 102990087: RAC-beta serine/threonine-protein kinase [K04456; EC 2.7.11.1]
- CHUK (102977668): inhibitor of nuclear factor kappa-B kinase subunit alpha isoform X2 [K04467; EC 2.7.11.10]
- IKBKB (102976706): inhibitor of nuclear factor kappa-B kinase subunit beta [K07209; EC 2.7.11.10]
- 114485485: NF-kappa-B essential modulator-like isoform X1 [K07210]
- IKBKG (102980964): NF-kappa-B essential modulator [K07210]
- BAD (102974655): bcl2-associated agonist of cell death [K02158]
- BCL2L1 (102980439): bcl-2-like protein 1 isoform X1 [K04570]
- CASP9 (102989458): caspase-9 isoform X1 [K04399; EC 3.4.22.62]
- ARAF (102974274): serine/threonine-protein kinase A-Raf isoform X1 [K08845; EC 2.7.11.1]
- BRAF (102986916): serine/threonine-protein kinase B-raf isoform X3 [K04365; EC 2.7.11.1]
- RAF1 (102987866): RAF proto-oncogene serine/threonine-protein kinase isoform X2 [K04366; EC 2.7.11.1]
- MAP2K1 (102992191): dual specificity mitogen-activated protein kinase kinase 1 [K04368; EC 2.7.12.2]
- MAPK1 (102984305): mitogen-activated protein kinase 1 [K04371; EC 2.7.11.24]
- MAPK3 (102989074): mitogen-activated protein kinase 3 [K04371; EC 2.7.11.24]
- MAPK8 (102996353): mitogen-activated protein kinase 8 isoform X3 [K04440; EC 2.7.11.24]
- MAPK9 (102977417): mitogen-activated protein kinase 9 isoform X1 [K04440; EC 2.7.11.24]
- MAPK10 (102984741): mitogen-activated protein kinase 10 [K04440; EC 2.7.11.24]
- RALGDS (102992808): ral guanine nucleotide dissociation stimulator isoform X8 [K08732]
- RALA (102987577): ras-related protein Ral-A [K07834]
- RALB (102979041): ras-related protein Ral-B [K07835]
- RALBP1 (102994813): ralA-binding protein 1 [K08773]
- CDC42 (102975958): cell division control protein 42 homolog isoform X1 [K04393]
- PLD2 (102978946): phospholipase D2 isoform X1 [K01115; EC 3.1.4.4]
- PLD1 (102986218): phospholipase D1 [K01115; EC 3.1.4.4]
- TGFA (102973542): protransforming growth factor alpha isoform X4 [K08774]
- EGF (102977431): pro-epidermal growth factor isoform X1 [K04357]
- EGFR (102975467): epidermal growth factor receptor isoform X1 [K04361; EC 2.7.10.1]
- ERBB2 (102990192): receptor tyrosine-protein kinase erbB-2 isoform X1 [K05083; EC 2.7.10.1]
- MTOR (102991493): serine/threonine-protein kinase mTOR isoform X2 [K07203; EC 2.7.11.1]
- RPS6KB2 (102976885): ribosomal protein S6 kinase beta-2 isoform X1 [K04688; EC 2.7.11.1]
- RPS6KB1 (102990399): ribosomal protein S6 kinase beta-1 isoform X1 [K04688; EC 2.7.11.1]
- JAK1 (102988182): tyrosine-protein kinase JAK1 [K11217; EC 2.7.10.2]
- STAT3 (102976764): signal transducer and activator of transcription 3 isoform X1 [K04692]
- STAT1 (102977655): signal transducer and activator of transcription 1-alpha/beta isoform X1 [K11220]
- VEGFA (102981739): vascular endothelial growth factor A isoform X7 [K05448]
- 102984840: cyclin-dependent kinase inhibitor 2A [K06621]
- CDK4 (102985179): cyclin-dependent kinase 4 isoform X1 [K02089; EC 2.7.11.22]
- CDK6 (102992532): cyclin-dependent kinase 6 isoform X1 [K02091; EC 2.7.11.22]
- CCND1 (102996914): G1/S-specific cyclin-D1 [K04503]
- RB1 (102995201): retinoblastoma-associated protein [K06618]
- E2F1 (102993481): transcription factor E2F1 [K17454]
- 102996979: transcription factor E2F2 [K09389]
- E2F3 (102976146): transcription factor E2F3 isoform X1 [K06620]
- TP53 (102985658): cellular tumor antigen p53 [K04451]
- CDKN1A (102995437): cyclin-dependent kinase inhibitor 1 [K06625]
- GADD45A (102974987): growth arrest and DNA damage-inducible protein GADD45 alpha [K04402]
- GADD45B (102993403): growth arrest and DNA damage-inducible protein GADD45 beta [K04402]
- GADD45G (102986518): growth arrest and DNA damage-inducible protein GADD45 gamma [K04402]
- BAK1 (102991092): bcl-2 homologous antagonist/killer [K14021]
- DDB2 (102974256): DNA damage-binding protein 2 isoform X1 [K10140]
- POLK (102976634): DNA polymerase kappa isoform X1 [K03511; EC 2.7.7.7]
- TGFB1 (102975643): transforming growth factor beta-1 proprotein isoform X1 [K13375]
- TGFB2 (102993033): transforming growth factor beta-2 proprotein isoform X1 [K13376]
- TGFB3 (102977345): transforming growth factor beta-3 proprotein [K13377]
- TGFBR1 (102978050): TGF-beta receptor type-1 isoform X1 [K04674; EC 2.7.11.30]
- TGFBR2 (102995949): TGF-beta receptor type-2 isoform X1 [K04388; EC 2.7.11.30]
- SMAD2 (102978015): mothers against decapentaplegic homolog 2 [K04500]
- SMAD3 (102989819): mothers against decapentaplegic homolog 3 isoform X2 [K23605]
- SMAD4 (102986517): mothers against decapentaplegic homolog 4 [K04501]
- BRCA2 (102995983): LOW QUALITY PROTEIN: breast cancer type 2 susceptibility protein [K08775]
- RAD51 (102989193): DNA repair protein RAD51 homolog 1 [K04482]

Compounds on the reference map, across all species
Phosphatidate; Phosphatidylinositol-3,4,5-trisphosphate

This pathway is Pancreatic cancer - Physeter macrocephalus (sperm whale).
KEGG pathway pcad05212
Class: Human Diseases > Cancer: specific types

Infiltrating ductal adenocarcinoma is the most common malignancy of the pancreas. When most investigators use the term 'pancreatic cancer' they are referring to pancreatic ductal adenocarcinoma (PDA). Normal duct epithelium progresses to infiltrating cancer through a series of histologically defined precursors (PanINs). The overexpression of HER-2/neu and activating point mutations in the K-ras gene occur early, inactivation of the p16 gene at an intermediate stage, and the inactivation of p53, SMAD4, and BRCA2 occur relatively late. Activated K-ras engages multiple effector pathways. Although EGF receptors are conventionally regarded as upstream activators of RAS proteins, they can also act as RAS signal transducers via RAS-induced autocrine activation of the EGFR family ligands. Moreover, PDA shows extensive genomic instability and aneuploidy. Telomere attrition and mutations in p53 and BRCA2 are likely to contribute to these phenotypes. Inactivation of the SMAD4 tumour suppressor gene leads to loss of the inhibitory influence of the transforming growth factor-beta signalling pathway.

Related pathways
- MAPK signaling pathway; ErbB signaling pathway; Cell cycle; p53 signaling pathway; PI3K-Akt signaling pathway; Apoptosis; TGF-beta signaling pathway; VEGF signaling pathway; JAK-STAT signaling pathway
